L-leucine biosynthesis in Propioniciclava flava

Class: Amino-acid biosynthesis. Proteins placed by automatic annotation (unreviewed entries).

Sub-pathway: L-leucine from 3-methyl-2-oxobutanoate
Step 1 of 4: 2-isopropylmalate synthase (EC 2.3.3.13). Genes: leuA (C1706_13215, A0A4V1Q741)
  3-methyl-2-oxobutanoate + acetyl-CoA + H2O = (2S)-2-isopropylmalate + CoA + H(+) [RHEA:21524]
Step 2 of 4: 3-isopropylmalate dehydratase (EC 4.2.1.33). Genes: leuC (C1706_00845, A0A4Q2EIC2), leuD (C1706_00850, A0A4V1Q7P9)
  (2R,3S)-3-isopropylmalate = (2S)-2-isopropylmalate [RHEA:32287]
Step 4 of 4: branched-chain-amino-acid transaminase (EC 2.6.1.42). Genes: C1706_00785 (A0A4Q2EM30)
  L-leucine + 2-oxoglutarate = 4-methyl-2-oxopentanoate + L-glutamate [RHEA:18321]
  L-valine + 2-oxoglutarate = 3-methyl-2-oxobutanoate + L-glutamate [RHEA:24813]
  L-isoleucine + 2-oxoglutarate = (S)-3-methyl-2-oxopentanoate + L-glutamate [RHEA:24801]
